Organism: Sphingobacterium siyangense. Proteins placed by automatic annotation (unreviewed entries).

Sub-pathway: CDP-diacylglycerol from sn-glycerol 3-phosphate
Step 3 of 3: phosphatidate cytidylyltransferase (EC 2.7.7.41). Genes: BCY89_14110 (A0A420FHG1), BCY89_21570 (A0A420G784)
  a 1,2-diacyl-sn-glycero-3-phosphate + CTP + H(+) = a CDP-1,2-diacyl-sn-glycerol + diphosphate [RHEA:16229]

Pathway: CDP-diacylglycerol biosynthesis (phospholipid metabolism) in Sphingobacterium siyangense.
